Ezr
Organism: Mus musculus (translated from human by orthology)
Modification: phosphorylation
Evidence: text mining, prediction, high-throughput screens or automatic expansion of pathway diagrams; not curated as such by hand; the effect may be indirect
Protein name: Ezrin

Proteins and sites reported downstream:
1. Ptk2: Tyr397 [REACH, Sparser; PMID 11468295, 30134553, 31811703]; Tyr428 [REACH, Sparser; PMID 11468295, 30134553, 31811703]